A KEGG organism pathway
Organism: Paraglaciecola mesophila (Prokaryotes > Bacteria > other Gammaproteobacteria > Paraglaciecola)
Derived from the reference map by orthology, which does not show that the pathway is active here.

Reactions
  Digalactosylceramide => Galactosylceramide. Digalactosylceramide + H2O <=> Galactosylceramide + D-Galactose (R04019, EC 3.2.1.22). Catalysed by alpha-galactosidase: FX988_03227.
  Lactosylceramide => Glucosylceramide. Lactosylceramide + H2O <=> Glucosylceramide + D-Galactose (R03355, EC 3.2.1.23). Catalysed by beta-galactosidase: FX988_02398.
  alpha-D-Galactosyl-(1->4)-beta-D-galactosyl-(1->4)-beta-D-glucosyl-(1<->1)-ceramide => Lactosylceramide. alpha-D-Galactosyl-(1->4)-beta-D-galactosyl-(1->4)-beta-D-glucosyl-(1<->1)-ceramide + H2O <=> D-Galactose + Lactosylceramide (R03618, EC 3.2.1.22). Catalysed by alpha-galactosidase: FX988_03227.

Name of this pathway: Sphingolipid metabolism - Paraglaciecola mesophila
KEGG pathway pmes00600
Class: Metabolism > Lipid metabolism
